Tyrosine metabolism in Psychrobacter glaciei
Subsystem of Psychrobacter_glaciei_A27_bc71_testmultiplegenomes (TheMEMOLab/SalmonMicrobialGenomeAtlas_SMGA), a genome-scale metabolic model of Psychrobacter glaciei. It holds 8 reactions and 14 genes.

- 5-Carboxymethyl-2-hydroxymuconate <=> 5-Carboxy-2-oxohept-3-enedioate in the cytosol. 5 carboxymethyl 2 hydroxymuconate delta isomerase, encoded by Psychrobacter_glaciei_A27_bc71__testmultiplegenomes.RAST.CDS.356.
- 4-fumarylacetoacetate(2-) + H2O => Acetoacetate + Fumarate + H+ in the cytosol. Fumarylacetoacetase (EC 3.7.1.2), encoded by Psychrobacter_glaciei_A27_bc71__testmultiplegenomes.RAST.CDS.1600 or Psychrobacter_glaciei_A27_bc71__testmultiplegenomes.RAST.CDS.604.
- L-Arogenate + NAD+ <=> CO2 + NADH + L-tyrosine in the cytosol. Arogenate dehydrogenase (NAD+), encoded by Psychrobacter_glaciei_A27_bc71__testmultiplegenomes.RAST.CDS.1567.
- 2-Oxoglutarate + L-tyrosine <=> 3-(4-hydroxyphenyl)pyruvate + L-glutamate in the cytosol. Tyrosine Transaminase (EC 2.6.1.1, 2.6.1.5, 2.6.1.57), encoded by (Psychrobacter_glaciei_A27_bc71__testmultiplegenomes.RAST.CDS.1602 or Psychrobacter_glaciei_A27_bc71__testmultiplegenomes.RAST.CDS.1601) or (Psychrobacter_glaciei_A27_bc71__testmultiplegenomes.RAST.CDS.1602 or Psychrobacter_glaciei_A27_bc71__testmultiplegenomes.RAST.CDS.1601) or (Psychrobacter_glaciei_A27_bc71__testmultiplegenomes.RAST.CDS.2311 or Psychrobacter_glaciei_A27_bc71__testmultiplegenomes.RAST.CDS.1947) or (Psychrobacter_glaciei_A27_bc71__testmultiplegenomes.RAST.CDS.2826 and Psychrobacter_glaciei_A27_bc71__testmultiplegenomes.RAST.CDS.1566) or Psychrobacter_glaciei_A27_bc71__testmultiplegenomes.RAST.CDS.2295.
- 3-(4-hydroxyphenyl)pyruvate + O2 => CO2 + homogentisate in the cytosol. 4-Hydroxyphenylpyruvate:Oxygen Oxidoreductase (EC 1.13.11.27), encoded by Psychrobacter_glaciei_A27_bc71__testmultiplegenomes.RAST.CDS.1604 or Psychrobacter_glaciei_A27_bc71__testmultiplegenomes.RAST.CDS.1605.
- NAD+ + Prephenate => 3-(4-hydroxyphenyl)pyruvate + CO2 + NADH in the cytosol. prephenate dehydrogenase (EC 1.3.1.12), encoded by Psychrobacter_glaciei_A27_bc71__testmultiplegenomes.RAST.CDS.1567 or Psychrobacter_glaciei_A27_bc71__testmultiplegenomes.RAST.CDS.1567.
- NADP+ + Prephenate => 3-(4-hydroxyphenyl)pyruvate + CO2 + NADPH in the cytosol. PrephenateNADP+ oxidoreductase(decarboxylating) (EC 1.3.1.13), encoded by Psychrobacter_glaciei_A27_bc71__testmultiplegenomes.RAST.CDS.1567.
- S-formylglutathionate(1-) + H2O => Formate + Reduced glutathione + H+ in the cytosol. S-Formylglutathione Hydralase, encoded by Psychrobacter_glaciei_A27_bc71__testmultiplegenomes.RAST.CDS.2615.